MapMan bin: Phytohormone action > signalling peptides > NCRP (non-cysteine-rich-peptide) category > GLV/RGF/CLEL-peptide activity
Species: Oryza sativa ssp. indica
Database: MapMan bin assignment (PLAZA 5.0)
Identifier: 11.10.1.8
Parent bin: Phytohormone action > signalling peptides > NCRP (non-cysteine-rich-peptide) category
Child terms with annotated genes: Phytohormone action > signalling peptides > NCRP (non-cysteine-rich-peptide) category > GLV/RGF/CLEL-peptide activity > RGF-peptide receptor (RGFR) (6)

Phytohormone action > signalling peptides > NCRP (non-cysteine-rich-peptide) category > GLV/RGF/CLEL-peptide activity > RGF-peptide receptor (RGFR) (6):
OsR498G0816372100.01, OsR498G0917690700.01, OsR498G0407514500.01, OsR498G0509825300.01, OsR498G0612858800.01, OsR498G0100236300.01
